Phospholipid metabolism in Xiphophorus maculatus

Class: Lipid metabolism. Proteins placed by automatic annotation (unreviewed entries).

Member: phosphatidate phosphatase (EC 3.1.3.4); diacylglycerol diphosphate phosphatase (EC 3.6.1.75); 2-lysophosphatidate phosphatase (EC 3.1.3.106). Genes: ENSXMAG00000004780.2 (M3ZRF6)
  a 1,2-diacyl-sn-glycero-3-phosphate + H2O = a 1,2-diacyl-sn-glycerol + phosphate [RHEA:27429]
  1,2-dihexadecanoyl-sn-glycero-3-phosphate + H2O = 1,2-dihexadecanoyl-sn-glycerol + phosphate [RHEA:43236]
  a monoacyl-sn-glycero-3-phosphate + H2O = a monoacylglycerol + phosphate [RHEA:46736]
  1,2-di-(9Z-octadecenoyl)-sn-glycero-3-phosphate + H2O = 1,2-di-(9Z-octadecenoyl)-sn-glycerol + phosphate [RHEA:43244]
  sphing-4-enine 1-phosphate + H2O = sphing-4-enine + phosphate [RHEA:27518]
  an N-acylsphing-4-enine 1-phosphate + H2O = an N-acylsphing-4-enine + phosphate [RHEA:33743]
  N-(9Z-octadecenoyl)-ethanolamine phosphate + H2O = N-(9Z-octadecenoyl) ethanolamine + phosphate [RHEA:62160]
  N-(octanoyl)-sphing-4-enine-1-phosphate + H2O = N-octanoylsphing-4-enine + phosphate [RHEA:62040]
  (9Z)-octadecenoyl-sn-glycero-3-phosphate + H2O = (9Z-octadecenoyl)-glycerol + phosphate [RHEA:50884]
  1-(9Z-octadecenoyl)-sn-glycero-3-phosphate + H2O = 1-(9Z-octadecenoyl)-sn-glycerol + phosphate [RHEA:39835]
  a 1,2-diacyl-sn-glycerol 3-diphosphate + H2O = a 1,2-diacyl-sn-glycero-3-phosphate + phosphate + H(+) [RHEA:27449]
  a 1-acyl-sn-glycero-3-phosphate + H2O = a 1-acyl-sn-glycerol + phosphate [RHEA:33155]
  1-hexadecanoyl-2-(9Z-octadecenoyl)-sn-glycero-3-phosphate + H2O = 1-hexadecanoyl-2-(9Z-octadecenoyl)-sn-glycerol + phosphate [RHEA:41255]
Member: phosphatidate phosphatase (EC 3.1.3.4); diacylglycerol diphosphate phosphatase (EC 3.6.1.75); 2-lysophosphatidate phosphatase (EC 3.1.3.106). Genes: ENSXMAG00000004780.2 (A0A3B5QTE8)
  a 1,2-diacyl-sn-glycero-3-phosphate + H2O = a 1,2-diacyl-sn-glycerol + phosphate [RHEA:27429]
  1,2-dihexadecanoyl-sn-glycero-3-phosphate + H2O = 1,2-dihexadecanoyl-sn-glycerol + phosphate [RHEA:43236]
  a monoacyl-sn-glycero-3-phosphate + H2O = a monoacylglycerol + phosphate [RHEA:46736]
  1,2-di-(9Z-octadecenoyl)-sn-glycero-3-phosphate + H2O = 1,2-di-(9Z-octadecenoyl)-sn-glycerol + phosphate [RHEA:43244]
  (9Z)-octadecenoyl-sn-glycero-3-phosphate + H2O = (9Z-octadecenoyl)-glycerol + phosphate [RHEA:50884]
  sphing-4-enine 1-phosphate + H2O = sphing-4-enine + phosphate [RHEA:27518]
  N-(9Z-octadecenoyl)-ethanolamine phosphate + H2O = N-(9Z-octadecenoyl) ethanolamine + phosphate [RHEA:62160]
  N-(octanoyl)-sphing-4-enine-1-phosphate + H2O = N-octanoylsphing-4-enine + phosphate [RHEA:62040]
  an N-acylsphing-4-enine 1-phosphate + H2O = an N-acylsphing-4-enine + phosphate [RHEA:33743]
  a 1,2-diacyl-sn-glycerol 3-diphosphate + H2O = a 1,2-diacyl-sn-glycero-3-phosphate + phosphate + H(+) [RHEA:27449]
  1-(9Z-octadecenoyl)-sn-glycero-3-phosphate + H2O = 1-(9Z-octadecenoyl)-sn-glycerol + phosphate [RHEA:39835]
  1-hexadecanoyl-2-(9Z-octadecenoyl)-sn-glycero-3-phosphate + H2O = 1-hexadecanoyl-2-(9Z-octadecenoyl)-sn-glycerol + phosphate [RHEA:41255]
  a 1-acyl-sn-glycero-3-phosphate + H2O = a 1-acyl-sn-glycerol + phosphate [RHEA:33155]
Member: phosphatidate phosphatase (EC 3.1.3.4); diacylglycerol diphosphate phosphatase (EC 3.6.1.75); 2-lysophosphatidate phosphatase (EC 3.1.3.106). Genes: ENSXMAG00000004780.2 (A0A3B5R869)
  a 1,2-diacyl-sn-glycero-3-phosphate + H2O = a 1,2-diacyl-sn-glycerol + phosphate [RHEA:27429]
  1,2-dihexadecanoyl-sn-glycero-3-phosphate + H2O = 1,2-dihexadecanoyl-sn-glycerol + phosphate [RHEA:43236]
  (9Z)-octadecenoyl-sn-glycero-3-phosphate + H2O = (9Z-octadecenoyl)-glycerol + phosphate [RHEA:50884]
  a monoacyl-sn-glycero-3-phosphate + H2O = a monoacylglycerol + phosphate [RHEA:46736]
  N-(9Z-octadecenoyl)-ethanolamine phosphate + H2O = N-(9Z-octadecenoyl) ethanolamine + phosphate [RHEA:62160]
  an N-acylsphing-4-enine 1-phosphate + H2O = an N-acylsphing-4-enine + phosphate [RHEA:33743]
  N-(octanoyl)-sphing-4-enine-1-phosphate + H2O = N-octanoylsphing-4-enine + phosphate [RHEA:62040]
  1,2-di-(9Z-octadecenoyl)-sn-glycero-3-phosphate + H2O = 1,2-di-(9Z-octadecenoyl)-sn-glycerol + phosphate [RHEA:43244]
  sphing-4-enine 1-phosphate + H2O = sphing-4-enine + phosphate [RHEA:27518]
  a 1,2-diacyl-sn-glycerol 3-diphosphate + H2O = a 1,2-diacyl-sn-glycero-3-phosphate + phosphate + H(+) [RHEA:27449]
  1-(9Z-octadecenoyl)-sn-glycero-3-phosphate + H2O = 1-(9Z-octadecenoyl)-sn-glycerol + phosphate [RHEA:39835]
  1-hexadecanoyl-2-(9Z-octadecenoyl)-sn-glycero-3-phosphate + H2O = 1-hexadecanoyl-2-(9Z-octadecenoyl)-sn-glycerol + phosphate [RHEA:41255]
  a 1-acyl-sn-glycero-3-phosphate + H2O = a 1-acyl-sn-glycerol + phosphate [RHEA:33155]
Member: phosphatidate phosphatase (EC 3.1.3.4); diacylglycerol diphosphate phosphatase (EC 3.6.1.75); 2-lysophosphatidate phosphatase (EC 3.1.3.106). Genes: ENSXMAG00000003470.2 (M3ZMN5)
  a 1,2-diacyl-sn-glycero-3-phosphate + H2O = a 1,2-diacyl-sn-glycerol + phosphate [RHEA:27429]
  N-(9Z-octadecenoyl)-ethanolamine phosphate + H2O = N-(9Z-octadecenoyl) ethanolamine + phosphate [RHEA:62160]
  sphing-4-enine 1-phosphate + H2O = sphing-4-enine + phosphate [RHEA:27518]
  an N-acylsphing-4-enine 1-phosphate + H2O = an N-acylsphing-4-enine + phosphate [RHEA:33743]
  1,2-di-(9Z-octadecenoyl)-sn-glycero-3-phosphate + H2O = 1,2-di-(9Z-octadecenoyl)-sn-glycerol + phosphate [RHEA:43244]
  N-(octanoyl)-sphing-4-enine-1-phosphate + H2O = N-octanoylsphing-4-enine + phosphate [RHEA:62040]
  (9Z)-octadecenoyl-sn-glycero-3-phosphate + H2O = (9Z-octadecenoyl)-glycerol + phosphate [RHEA:50884]
  1,2-dihexadecanoyl-sn-glycero-3-phosphate + H2O = 1,2-dihexadecanoyl-sn-glycerol + phosphate [RHEA:43236]
  a monoacyl-sn-glycero-3-phosphate + H2O = a monoacylglycerol + phosphate [RHEA:46736]
  1-(9Z-octadecenoyl)-sn-glycero-3-phosphate + H2O = 1-(9Z-octadecenoyl)-sn-glycerol + phosphate [RHEA:39835]
  a 1,2-diacyl-sn-glycerol 3-diphosphate + H2O = a 1,2-diacyl-sn-glycero-3-phosphate + phosphate + H(+) [RHEA:27449]
  a 1-acyl-sn-glycero-3-phosphate + H2O = a 1-acyl-sn-glycerol + phosphate [RHEA:33155]
  1-hexadecanoyl-2-(9Z-octadecenoyl)-sn-glycero-3-phosphate + H2O = 1-hexadecanoyl-2-(9Z-octadecenoyl)-sn-glycerol + phosphate [RHEA:41255]
Other members. Genes: ENSXMAG00000001311.2 (M3ZGF5), ENSXMAG00000004823.2 (M3ZRI6), ENSXMAG00000007819.2 (M4A055), ENSXMAG00000013624.2 (M4AGR1), ENSXMAG00000014791.2 (M4AK18)
